Thiamine diphosphate biosynthesis in Prevotella pectinovora

Class: Cofactor biosynthesis. Proteins placed by automatic annotation (unreviewed entries).

Sub-pathway: thiamine phosphate from 4-amino-2-methyl-5-diphosphomethylpyrimidine and 4-methyl-5-(2-phosphoethyl)-thiazole
Step 1 of 1: thiamine phosphate synthase (EC 2.5.1.3). Genes: thiE (ST44_03835, A0A0D0HEC3)
  2-[(2R,5Z)-2-carboxy-4-methylthiazol-5(2H)-ylidene]ethyl phosphate + 4-amino-2-methyl-5-(diphosphooxymethyl)pyrimidine + 2 H(+) = thiamine phosphate + CO2 + diphosphate [RHEA:47844]
  4-methyl-5-(2-phosphooxyethyl)-thiazole + 4-amino-2-methyl-5-(diphosphooxymethyl)pyrimidine + H(+) = thiamine phosphate + diphosphate [RHEA:22328]
  2-(2-carboxy-4-methylthiazol-5-yl)ethyl phosphate + 4-amino-2-methyl-5-(diphosphooxymethyl)pyrimidine + 2 H(+) = thiamine phosphate + CO2 + diphosphate [RHEA:47848]

Sub-pathway: thiamine diphosphate from thiamine phosphate
Step 1 of 1: thiamine-phosphate kinase (EC 2.7.4.16). Genes: thiL (ST44_06150, A0A0D0IUK2)
  thiamine phosphate + ATP = thiamine diphosphate + ADP [RHEA:15913]

Not placed at a step:
Member: phosphomethylpyrimidine synthase (EC 4.1.99.17). Genes: thiC (ST44_03845, A0A0D0HE96)
  5-amino-1-(5-phospho-beta-D-ribosyl)imidazole + S-adenosyl-L-methionine = 4-amino-2-methyl-5-(phosphooxymethyl)pyrimidine + CO + 5'-deoxyadenosine + formate + L-methionine + 3 H(+) [RHEA:24840]
Member: thiazole synthase (EC 2.8.1.10). Genes: thiG (ST44_03840, A0A0D0IVK0)
  [ThiS sulfur-carrier protein]-C-terminal-Gly-aminoethanethioate + 2-iminoacetate + 1-deoxy-D-xylulose 5-phosphate = [ThiS sulfur-carrier protein]-C-terminal Gly-Gly + 2-[(2R,5Z)-2-carboxy-4-methylthiazol-5(2H)-ylidene]ethyl phosphate + 2 H2O + H(+) [RHEA:26297]
